Peptidoglycan biosynthesis in Turicimonas muris

Class: Cell wall biogenesis. Proteins placed by automatic annotation (unreviewed entries).

Member: D-alanine--D-alanine ligase (EC 6.3.2.4). Genes: ddl (ADH67_07820, A0A227KKS7)
  2 D-alanine + ATP = D-alanyl-D-alanine + ADP + phosphate + H(+) [RHEA:11224]
Member: UDP-N-acetylmuramate dehydrogenase (EC 1.3.1.98). Genes: murB (ADH67_10420, A0A227KG97)
  UDP-N-acetyl-alpha-D-muramate + NADP(+) = UDP-N-acetyl-3-O-(1-carboxyvinyl)-alpha-D-glucosamine + NADPH + H(+) [RHEA:12248]
Member: glutamate racemase (EC 5.1.1.3). Genes: murI (ADH67_01255, A0A227KR18)
  L-glutamate = D-glutamate [RHEA:12813]
Member: UDP-N-acetylmuramoyl-L-alanine--D-glutamate ligase (EC 6.3.2.9). Genes: murD (ADH67_07840, A0A227KIJ5)
  UDP-N-acetyl-alpha-D-muramoyl-L-alanine + D-glutamate + ATP = UDP-N-acetyl-alpha-D-muramoyl-L-alanyl-D-glutamate + ADP + phosphate + H(+) [RHEA:16429]
Member: UDP-N-acetylglucosamine 1-carboxyvinyltransferase (EC 2.5.1.7). Genes: murA (ADH67_08435, A0A227KL38)
  phosphoenolpyruvate + UDP-N-acetyl-alpha-D-glucosamine = UDP-N-acetyl-3-O-(1-carboxyvinyl)-alpha-D-glucosamine + phosphate [RHEA:18681]
Member: UDP-N-acetylmuramate--L-alanine ligase (EC 6.3.2.8). Genes: murC (ADH67_07825, A0A227KIT4)
  UDP-N-acetyl-alpha-D-muramate + L-alanine + ATP = UDP-N-acetyl-alpha-D-muramoyl-L-alanine + ADP + phosphate + H(+) [RHEA:23372]
Member: UDP-N-acetylmuramoyl-L-alanyl-D-glutamate--2,6-diaminopimelate ligase (EC 6.3.2.13). Genes: murE (ADH67_07855, A0A227KIU9)
  UDP-N-acetyl-alpha-D-muramoyl-L-alanyl-D-glutamate + meso-2,6-diaminopimelate + ATP = UDP-N-acetyl-alpha-D-muramoyl-L-alanyl-gamma-D-glutamyl-meso-2,6-diaminopimelate + ADP + phosphate + H(+) [RHEA:23676]
Member: peptidoglycan glycosyltransferase (EC 2.4.99.28). Genes: ADH67_13140 (A0A227K9G3), mrdB (ADH67_09190, A0A227KHZ5), ftsW (ADH67_07835, A0A227KJ02), mtgA (ADH67_06020, A0A227KQD5)
  [GlcNAc-(1->4)-Mur2Ac(oyl-L-Ala-gamma-D-Glu-L-Lys-D-Ala-D-Ala)](n)-di-trans,octa-cis-undecaprenyl diphosphate + beta-D-GlcNAc-(1->4)-Mur2Ac(oyl-L-Ala-gamma-D-Glu-L-Lys-D-Ala-D-Ala)-di-trans,octa-cis-undecaprenyl diphosphate = [GlcNAc-(1->4)-Mur2Ac(oyl-L-Ala-gamma-D-Glu-L-Lys-D-Ala-D-Ala)](n+1)-di-trans,octa-cis-undecaprenyl diphosphate + di-trans,octa-cis-undecaprenyl diphosphate + H(+) [RHEA:23708]
Member: UDP-N-acetylmuramoyl-tripeptide--D-alanyl-D-alanine ligase (EC 6.3.2.10). Genes: murF (ADH67_07850, A0A227KIQ3)
  D-alanyl-D-alanine + UDP-N-acetyl-alpha-D-muramoyl-L-alanyl-gamma-D-glutamyl-meso-2,6-diaminopimelate + ATP = UDP-N-acetyl-alpha-D-muramoyl-L-alanyl-gamma-D-glutamyl-meso-2,6-diaminopimeloyl-D-alanyl-D-alanine + ADP + phosphate + H(+) [RHEA:28374]
Member: phospho-N-acetylmuramoyl-pentapeptide-transferase (EC 2.7.8.13). Genes: mraY (ADH67_07845, A0A227KIE2)
  UDP-N-acetyl-alpha-D-muramoyl-L-alanyl-gamma-D-glutamyl-meso-2,6-diaminopimeloyl-D-alanyl-D-alanine + di-trans,octa-cis-undecaprenyl phosphate = di-trans,octa-cis-undecaprenyl diphospho-N-acetyl-alpha-D-muramoyl-L-alanyl-D-glutamyl-meso-2,6-diaminopimeloyl-D-alanyl-D-alanine + UMP [RHEA:28386]
Member: undecaprenyldiphospho-muramoylpentapeptide beta-N-acetylglucosaminyltransferase (EC 2.4.1.227). Genes: murG (ADH67_07830, A0A227KI93)
  di-trans,octa-cis-undecaprenyl diphospho-N-acetyl-alpha-D-muramoyl-L-alanyl-D-glutamyl-meso-2,6-diaminopimeloyl-D-alanyl-D-alanine + UDP-N-acetyl-alpha-D-glucosamine = di-trans,octa-cis-undecaprenyl diphospho-[N-acetyl-alpha-D-glucosaminyl-(1->4)]-N-acetyl-alpha-D-muramoyl-L-alanyl-D-glutamyl-meso-2,6-diaminopimeloyl-D-alanyl-D-alanine + UDP + H(+) [RHEA:31227]
Other members. Genes: murJ (ADH67_10405, A0A227KEL9), mrdA (ADH67_09195, A0A227KHN4), ftsI (ADH67_07860, A0A227KID8)
